One subsystem of Path2Models BMID000000141967, a genome-scale metabolic model of Aedes aegypti: 34 reactions and 41 genes.
The model assigns no subsystems; reactions are grouped by the KEGG pathway of their KEGG reaction, so a group may be only a fragment of its pathway. Arrows are two-way because the pipeline did not curate directions.

- succinate(2-) + Ubiquinone ⇌ Ubiquinol + fumarate(2-) in the intracellular. Succinate:ubiquinone oxidoreductase (EC 1.3.5.1), encoded by AaeL_AAEL008871 or AaeL_AAEL010330 or AaeL_AAEL010519 or AaeL_AAEL010608 or AaeL_AAEL014505.
- H2O + fumarate(2-) ⇌ (S)-malate in the intracellular. (S)-malate hydro-lyase (fumarate-forming) (EC 4.2.1.2), encoded by AaeL_AAEL008167.
- H(+) + NADH(2-) + oxaloacetate ⇌ NAD(+) + (S)-malate in the intracellular. (S)-malate:NAD+ oxidoreductase (EC 1.1.1.299, 1.1.1.37, 1.1.1.38), encoded by AaeL_AAEL007707 or AaeL_AAEL008166.
- CO(2) + pyruvate + NADPH ⇌ NADP(+) + (S)-malate in the intracellular. (S)-Malate:NADP+ oxidoreductase(oxaloacetate-decarboxylating) (EC 1.1.1.38, 1.1.1.39, 1.1.1.40, 4.1.1.3), encoded by AaeL_AAEL001091 or AaeL_AAEL005790.
- NAD(+) + (S)-malate ⇌ NADH(2-) + CO(2) + pyruvate in the intracellular. (S)-malate:NAD+ oxidoreductase (decarboxylating) (EC 1.1.1.38, 1.1.1.39, 1.1.1.40, 4.1.1.3), encoded by AaeL_AAEL001091 or AaeL_AAEL005790.
- H(+) + H(+) + pyruvate + Thiamine diphosphate ⇌ CO(2) + 2-Hydroxyethyl-ThPP in the intracellular. pyruvate:thiamin diphosphate acetaldehydetransferase (decarboxylating) (EC 1.2.4.1, 2.2.1.6, 4.1.1.1), encoded by AaeL_AAEL004338 or AaeL_AAEL005308 or AaeL_AAEL013613.
- H(+) + [Dihydrolipoyllysine-residue acetyltransferase] S-acetyldihydrolipoyllysine + Thiamine diphosphate ⇌ 2-Hydroxyethyl-ThPP + Enzyme N6-(lipoyl)lysine in the intracellular. R03270 (EC 1.2.4.1), encoded by AaeL_AAEL004338 or AaeL_AAEL005308 or AaeL_AAEL013613.
- H(+) + NADH(2-) + Enzyme N6-(lipoyl)lysine ⇌ dihydrolipoylprotein + NAD(+) in the intracellular. enzyme N6-(dihydrolipoyl)lysine:NAD+ oxidoreductase (EC 1.8.1.4), encoded by AaeL_AAEL006928 or AaeL_AAEL002764 or AaeL_AAEL006721.
- dihydrolipoylprotein + acetyl-CoA(4-) ⇌ CoA + [Dihydrolipoyllysine-residue acetyltransferase] S-acetyldihydrolipoyllysine in the intracellular. acetyl-CoA:enzyme N6-(dihydrolipoyl)lysine S-acetyltransferase (EC 2.3.1.12), encoded by AaeL_AAEL004294.
- H2O + acetaldehyde + NAD(+) ⇌ 2 H(+) + NADH(2-) + acetate in the intracellular. Acetaldehyde:NAD+ oxidoreductase (EC 1.17.1.4, 1.2.1.18, 1.2.1.19, 1.2.1.21, 1.2.1.22, 1.2.1.24, 1.2.1.28, 1.2.1.3, 1.2.1.31, 1.2.1.32, 1.2.1.36, 1.2.1.39, 1.2.1.41, 1.2.1.46, 1.2.1.47, 1.2.1.48, 1.2.1.5, 1.2.1.69, 1.2.1.8, 1.5.1.12), encoded by AaeL_AAEL009029 or AaeL_AAEL011756 or AaeL_AAEL014080.
- H(+) + acetate + ATP ⇌ diphosphate(3-) + acetyl AMP in the intracellular. ATP:acetate adenylyltransferase (EC 6.2.1.1), encoded by AaeL_AAEL000321 or AaeL_AAEL015010.
- H(+) + AMP + acetyl-CoA(4-) ⇌ CoA + acetyl AMP in the intracellular. acetyl adenylate:CoA acetyltransferase (EC 6.2.1.1), encoded by AaeL_AAEL000321 or AaeL_AAEL015010.
- H2O + NADP(+) + acetaldehyde ⇌ 2 H(+) + acetate + NADPH in the intracellular. Acetaldehyde:NADP+ oxidoreductase (EC 1.2.1.3, 1.2.1.4, 1.2.1.5), encoded by AaeL_AAEL009029 or AaeL_AAEL011756 or AaeL_AAEL014080.
- H2O + acetyl phosphate(2-) ⇌ H(+) + acetate + phosphate in the intracellular. Acetyl phosphate phosphohydrolase (EC 3.6.1.7), encoded by AaeL_AAEL001490 or AaeL_AAEL008369.
- CoA + acetate + ATP ⇌ acetyl-CoA(4-) + ADP + phosphate in the intracellular. Acetate:CoA ligase (ADP-forming) (EC 6.2.1.13), encoded by AaeL_AAEL000321 or AaeL_AAEL015010.
- CoA + acetoacetyl-CoA(4-) ⇌ 2 acetyl-CoA(4-) in the intracellular. Acetyl-CoA:acetyl-CoA C-acetyltransferase (EC 2.3.1.16, 2.3.1.9), encoded by AaeL_AAEL006634 or AaeL_AAEL006912.
- H(+) + malonyl-CoA(5-) + ADP + phosphate ⇌ acetyl-CoA(4-) + ATP + bicarbonate in the intracellular. Acetyl-CoA:carbon-dioxide ligase (ADP-forming) (EC 6.4.1.2), encoded by AaeL_AAEL006307.
- pyruvate + ATP + bicarbonate ⇌ H(+) + oxaloacetate + ADP + phosphate in the intracellular. Pyruvate:carbon-dioxide ligase (ADP-forming) (EC 6.4.1.1), encoded by AaeL_AAEL009691.
- H(+) + oxaloacetate + GTP ⇌ CO(2) + GDP(2-) + phosphoenolpyruvate in the intracellular. GTP:oxaloacetate carboxy-lyase (adding GTP;phosphoenolpyruvate-forming) (EC 4.1.1.32), encoded by AaeL_AAEL000006 or AaeL_AAEL000025 or AaeL_AAEL000080.
- H(+) + CO(2) + phosphoenolpyruvate + IDP ⇌ ITP(3-) + oxaloacetate in the intracellular. ITP:oxaloacetate carboxy-lyase (adding ITP; phosphoenolpyruvate-forming) (EC 4.1.1.32, 4.1.1.49), encoded by AaeL_AAEL000006 or AaeL_AAEL000025 or AaeL_AAEL000080.
- pyruvate + (S)-malate ⇌ (S)-lactate + oxaloacetate in the intracellular. (S)-Lactate:oxaloacetate oxidoreductase (EC 1.1.99.7), encoded by AaeL_AAEL012014.
- H(+) + NADH(2-) + pyruvate ⇌ (S)-lactate + NAD(+) in the intracellular. (S)-Lactate:NAD+ oxidoreductase (EC 1.1.1.27), encoded by AaeL_AAEL012014.
- 2 H(+) + pyruvate + 2 ferrocytochrome c ⇌ (S)-lactate + 2 ferricytochrome c in the intracellular. (S)-Lactate:ferricytochrome-c 2-oxidoreductase (EC 1.1.2.3), encoded by AaeL_AAEL012014.
- H(+) + NADH(2-) + methylglyoxal ⇌ NAD(+) + (R)-lactaldehyde in the intracellular. (R)-Lactaldehyde:NAD+ oxidoreductase (EC 1.1.1.21, 1.1.1.78, 1.1.1.79), encoded by AaeL_AAEL009676.
- CO(2) + ADP + phosphoenolpyruvate ⇌ ATP + oxaloacetate in the intracellular. ATP:oxaloacetate carboxy-lyase (transphosphorylating;phosphoenolpyruvate-forming) (EC 4.1.1.49), encoded by AaeL_AAEL000006 or AaeL_AAEL000025 or AaeL_AAEL000080.
- H(+) + oxaloacetate + phosphate ⇌ CO(2) + H2O + phosphoenolpyruvate in the intracellular. phosphate:oxaloacetate carboxy-lyase (adding phosphate;phosphoenolpyruvate-forming) (EC 4.1.1.31), encoded by AaeL_AAEL000006 or AaeL_AAEL000025 or AaeL_AAEL000080.
- H(+) + CO(2) + reduced ferredoxin + acetyl-CoA(4-) ⇌ CoA + oxidized ferredoxin + pyruvate in the intracellular. pyruvate:ferredoxin 2-oxidoreductase (CoA-acetylating) (EC 1.2.7.-, 1.2.7.1), encoded by AaeL_AAEL004294 or AaeL_AAEL004338 or AaeL_AAEL005308 or AaeL_AAEL006928 or AaeL_AAEL013613.
- pyruvate + ATP ⇌ H(+) + ADP + phosphoenolpyruvate in the intracellular. ATP:pyruvate 2-O-phosphotransferase (EC 2.7.1.40), encoded by AaeL_AAEL012576 or AaeL_AAEL014913 or AaeL_AAEL004107 or AaeL_AAEL011098 or AaeL_AAEL012359.
- pyruvate + ribonucleoside triphosphate ⇌ ribonucleoside diphosphate + phosphoenolpyruvate in the intracellular. NTP:pyruvate O2-phosphotransferase (EC 2.7.1.40), encoded by AaeL_AAEL012576 or AaeL_AAEL014913.
- H2O + pyruvate + ATP ⇌ 2 H(+) + AMP + phosphoenolpyruvate + phosphate in the intracellular. ATP:pyruvate,water phosphotransferase (EC 2.7.9.2), encoded by AaeL_AAEL012576 or AaeL_AAEL014913.
- CoA + pyruvate ⇌ acetyl-CoA(4-) + formate in the intracellular. Acetyl-CoA:formate C-acetyltransferase (EC 1.97.1.4, 2.3.1.54), encoded by AaeL_AAEL004294 or AaeL_AAEL004338 or AaeL_AAEL005308 or AaeL_AAEL006928 or AaeL_AAEL013613.
- H(+) + oxaloacetate ⇌ CO(2) + pyruvate in the intracellular. oxaloacetate carboxy-lyase (pyruvate-forming) (EC 1.1.1.38, 1.1.1.40, 4.1.1.-, 4.1.1.3), encoded by AaeL_AAEL009691.
- methylglyoxal + glutathione ⇌ (R)-S-lactoylglutathionate(1-) in the intracellular. (R)-S-Lactoylglutathione methylglyoxal-lyase (isomerizing) (EC 4.4.1.5), encoded by AaeL_AAEL002957 or AaeL_AAEL014393.
- H(+) + (R)-lactate + glutathione ⇌ (R)-S-lactoylglutathionate(1-) + H2O in the intracellular. (R)-S-Lactoylglutathione hydrolase (EC 3.1.2.6), encoded by AaeL_AAEL009462.

Genes: AaeL_AAEL009029, AaeL_AAEL011756, AaeL_AAEL014080, AaeL_AAEL004338, AaeL_AAEL005308, AaeL_AAEL013613, AaeL_AAEL004294, AaeL_AAEL012014, AaeL_AAEL012576, AaeL_AAEL014913, AaeL_AAEL004107, AaeL_AAEL011098, AaeL_AAEL012359, AaeL_AAEL006928, AaeL_AAEL002764, AaeL_AAEL006721, AaeL_AAEL000006, AaeL_AAEL000025, AaeL_AAEL000080, AaeL_AAEL008871, AaeL_AAEL010330, AaeL_AAEL010519, AaeL_AAEL010608, AaeL_AAEL014505, AaeL_AAEL008167, AaeL_AAEL007707, AaeL_AAEL008166, AaeL_AAEL009691, AaeL_AAEL006634, AaeL_AAEL006912, AaeL_AAEL002957, AaeL_AAEL014393, AaeL_AAEL009462, AaeL_AAEL001091, AaeL_AAEL005790, AaeL_AAEL000321, AaeL_AAEL015010, AaeL_AAEL006307, AaeL_AAEL009676, AaeL_AAEL001490, AaeL_AAEL008369

Subsystem: Pyruvate metabolism